hexaprenyl diphosphate biosynthesis

Organism: Linum usitatissimum
Source: FlaxCyc enzyme list, placed on PMN pathways by enzyme name (computationally predicted pathway/genome database)

Reaction steps:
1. (2E,6E)-farnesyl diphosphate + 3 3-methylbut-3-en-1-yl diphosphate => all-trans-hexaprenyl diphosphate + 3 diphosphate (EC 2.5.1.83; TRANS-PENTAPRENYLTRANSFERASE-RXN)
   enzyme: hexaprenyl-diphosphate synthase, encoded by LUS10042491.G, LUS10005570.G, LUS10013703.G

Genes (3): LUS10042491.G, LUS10005570.G, LUS10013703.G

Identifier: HEXPPSYN-PWY
Pathway class: All-trans Polyprenyl Diphosphate Biosynthesis
Linked pathways: (2E,6E)-farnesyl diphosphate -> trans, trans-farnesyl diphosphate biosynthesis -> superpathway of ergosterol biosynthesis I; all-trans-hexaprenyl diphosphate -> ubiquinol-6 biosynthesis from 4-hydroxybenzoate (eukaryotic) -> ubiquinol-6 biosynthesis from 4-aminobenzoate (yeast)
Evidence in the reference record: computational

Summary (from the reference record of this pathway):
In this pathway multiple units of isopentenyl diphosphate (IPP) undergo a series of polymerizations to form a polyisoprenoid chain.

The sequential addition of isoprenyl units to (2E,6E)-farnesyl diphosphate is performed by polyprenyl diphosphate synthase enzymes such as the Escherichia coli enzyme octaprenyl diphosphate synthase.

Additional isoprenoid units are added to a maximal length that is determined by the specific enzyme. Most organisms generate polyprenyl chains of predominantly one length. Once completed, the polyprenyl chain is incorporated into other molecules, such as quinones. The enzyme that attaches the polyprenyl chain to the quinone precursor molecule does not have a preference towards a particular length. Thus, the length of the polyprenyl chain in the mature quinone molecule is determined by the predominant polyprenyl diphosphate synthase enzyme of the organism.

In most organisms there is one type of a predominant quinone, with a specific polyprenyl chain length. However, most organisms also have minor amounts of quinones with a different polyprenyl chain length. Quinones that contain a chain of 6 isoprenyl units are not common in bacteria, although they are quite common in yeast. Among the bacteria whose primary quinone contains a 6-isoprenyl chain are members of the Gram-negative genera Helicobacter pylori [PMID 8674971], Capnocytophaga and Desulfovibrio, as well as some members of the Gram-positive genus Staphylococcus. For a review detailing the polyprenyl chain length distribution in different bacteria, see [PMID 7022156].

In Saccharomyces cerevisiae the initial addition of two isoprenyl units to form (2E,6E)-farnesyl diphosphate is catalyzed by farnesyl diphosphate synthase, encoded by FPP1. An additional unit is added by farnesyltranstransferase (encoded by BTS1), resulting in formation of geranylgeranyl diphosphate. The last enzyme in this pathway is hexaprenyl diphosphate synthase (encoded by COQ1), which adds additional isoprenoid units to a maximal length of 6 units. When yeast COQ1 mutants are complemented with homologs from other organisms, ubiquinone biosynthesis is restored, but the tail lenghth of the quinone depends on the source of the enzyme [PMID 9324242].
